AMP biosynthesis via salvage pathway in Xanthomarina maritima

Class: Purine metabolism. Proteins placed by automatic annotation (unreviewed entries).

Sub-pathway: AMP from ADP
Step 1 of 1: adenylate kinase (EC 2.7.4.3). Genes: adk (FVF61_11455, A0A5D0G4Z3)
  AMP + ATP = 2 ADP [RHEA:12973]
